Protein lipoylation via exogenous pathway in Stachybotrys elegans

Class: Protein modification. Proteins placed by automatic annotation (unreviewed entries).

Other members. Genes: B0I35DRAFT_510619 (A0A8K0WT49)
